# Phenylalanine metabolism - Ornithinimicrobium ciconiae
KEGG pathway orz00360
Organism: Ornithinimicrobium ciconiae (Prokaryotes > Bacteria > Actinomycetota > Ornithinimicrobium)
The steps and any description are KEGG's general ones. This genome's genes are matched to them by orthology.
Class: Metabolism > Amino acid metabolism

Phenylacetate degradation, phenylaxetate => acetyl-CoA/succinyl-CoA (module M00878, partly present):
1) Phenylacetic acid => Phenylacetyl-CoA. ATP + Phenylacetic acid + CoA <=> AMP + Diphosphate + Phenylacetyl-CoA (R02539, EC 6.2.1.30). Catalysed by phenylacetate-CoA ligase: paaF (FNH13_16860).
2) Phenylacetyl-CoA => 2-(1,2-Epoxy-1,2-dihydrophenyl)acetyl-CoA. Phenylacetyl-CoA + Oxygen + NADPH + H+ <=> 2-(1,2-Epoxy-1,2-dihydrophenyl)acetyl-CoA + H2O + NADP+ (R09838, EC 1.14.13.149). Catalysed by ring-1,2-phenylacetyl-CoA epoxidase subunit PaaA: paaA (FNH13_14005); ring-1,2-phenylacetyl-CoA epoxidase subunit PaaB: FNH13_14000; ring-1,2-phenylacetyl-CoA epoxidase subunit PaaC: paaC (FNH13_13995); ring-1,2-phenylacetyl-CoA epoxidase subunit PaaD: paaJ (FNH13_13990); ring-1,2-phenylacetyl-CoA epoxidase subunit PaaE: paaK (FNH13_13985).
3) 2-(1,2-Epoxy-1,2-dihydrophenyl)acetyl-CoA <=> 2-Oxepin-2(3H)-ylideneacetyl-CoA (R09837, EC 5.3.3.18). Catalysed by 2-(1,2-epoxy-1,2-dihydrophenyl)acetyl-CoA isomerase: FNH13_01460, FNH13_05610.
4) 2-Oxepin-2(3H)-ylideneacetyl-CoA => 3-Oxo-5,6-dehydrosuberyl-CoA semialdehyde. Reaction R09836. No gene is listed for this step.
5) 3-Oxo-5,6-dehydrosuberyl-CoA semialdehyde => 3-Oxo-5,6-dehydrosuberyl-CoA. Reaction R09820. No gene is listed for this step.
6) 3-Oxo-5,6-dehydrosuberyl-CoA => 5-Carboxy-2-pentenoyl-CoA. 3-Oxo-5,6-dehydrosuberyl-CoA + CoA <=> 5-Carboxy-2-pentenoyl-CoA + Acetyl-CoA (R09839, EC 2.3.1.223). Catalysed by 2-(1,2-epoxy-1,2-dihydrophenyl)acetyl-CoA isomerase: FNH13_01460, FNH13_05610.
7) 5-Carboxy-2-pentenoyl-CoA => (3S)-3-Hydroxyadipyl-CoA. 5-Carboxy-2-pentenoyl-CoA + H2O <=> (3S)-3-Hydroxyadipyl-CoA (R06942, EC 4.2.1.17). Catalysed by enoyl-CoA hydratase: FNH13_15935.
8) (3S)-3-Hydroxyadipyl-CoA => 3-Oxoadipyl-CoA. (3S)-3-Hydroxyadipyl-CoA + NAD+ <=> 3-Oxoadipyl-CoA + NADH + H+ (R06941, EC 1.1.1.157). Catalysed by 3-hydroxybutyryl-CoA dehydrogenase: FNH13_02250, FNH13_16045.
9) 3-Oxoadipyl-CoA => Succinyl-CoA. Reaction R00829. No gene is listed for this step.

Further reactions:
- trans-Cinnamate => cis-3-(3-Carboxyethenyl)-3,5-cyclohexadiene-1,2-diol. trans-Cinnamate + Oxygen + NADH + H+ <=> cis-3-(3-Carboxyethenyl)-3,5-cyclohexadiene-1,2-diol + NAD+ (R06783, EC 1.14.12.19). Catalysed by 3-phenylpropionate/trans-cinnamate dioxygenase ferredoxin reductase component: FNH13_09105; 3-phenylpropionate/trans-cinnamate dioxygenase ferredoxin component: FNH13_11250.
- Phenylpropanoate => cis-3-(Carboxy-ethyl)-3,5-cyclo-hexadiene-1,2-diol. Phenylpropanoate + Oxygen + NADH + H+ <=> cis-3-(Carboxy-ethyl)-3,5-cyclo-hexadiene-1,2-diol + NAD+ (R06782, EC 1.14.12.19). Catalysed by 3-phenylpropionate/trans-cinnamate dioxygenase ferredoxin reductase component: FNH13_09105; 3-phenylpropionate/trans-cinnamate dioxygenase ferredoxin component: FNH13_11250.
- Phenylacetyl-CoA => Phenylacetic acid. Phenylacetyl-CoA + H2O <=> Phenylacetic acid + CoA (R09840, EC 3.1.2.-). Catalysed by acyl-CoA thioesterase: paaI (FNH13_02240).
- Phenylpyruvate <=> L-Phenylalanine. L-Phenylalanine + 2-Oxoglutarate <=> Phenylpyruvate + L-Glutamate (R00694, EC 2.6.1.1, 2.6.1.9). Catalysed by aspartate aminotransferase: FNH13_07435, FNH13_04965; histidinol-phosphate aminotransferase: hisC (FNH13_10245), hisC (FNH13_02300).
- D-Phenylalanine => Phenylpyruvate. D-Phenylalanine + H2O + Quinone <=> Phenylpyruvate + Ammonia + Hydroquinone (R01374, EC 1.4.5.1). Catalysed by D-amino-acid dehydrogenase: FNH13_17865.
- 2-Phenylacetamide => Phenylacetic acid. 2-Phenylacetamide + H2O <=> Phenylacetic acid + Ammonia (R02540, EC 3.5.1.4). Catalysed by amidase: FNH13_06340, FNH13_00775.
